One subsystem of Gut microbiome atlas model msp_0069, a genome-scale metabolic model of Bacteroides vulgatus (metagenomic species pangenome msp_0069): 18 reactions.
The model file names no subsystems; reactions are grouped by the subsystem or pathway that their identifiers have in BiGG, VMH, KEGG or MetaCyc, so a group may be only a fragment of its pathway.

- L-Serine + indol => H2O + L-Tryptophan in the cytosol. L-Serine hydro-lyase (adding indoleglycerol-phosphate) (EC 4.2.1.20), no gene assigned.
- H+ + Pretyrosine => H2O + CO2 + L-Phenylalanine in the cytosol. L-Arogenate hydro-lyase (decarboxylating) (EC 4.2.1.51, 4.2.1.91), no gene assigned.
- H2O + Phosphoenolpyruvate + D-Erythrose4-phosphate => Phosphate + H+ + DAHP in the cytosol. Phosphoenolpyruvate:D-erythrose-4-phosphate (EC 2.5.1.54, 4.1.2.15), no gene assigned.
- DAHP => Phosphate + H+ + 5-Dehydroquinate in the cytosol. 2-Dehydro-3-deoxy-D-arabino-heptonate 7-phosphate phosphate-lyase (EC 4.2.3.4, 4.6.1.3), no gene assigned.
- 5-Dehydroquinate => H2O + 3-Dehydroshikimate in the cytosol. 3-Dehydroquinate hydro-lyase (EC 4.2.1.10), no gene assigned.
- NADP + Shikimate <=> NADPH + H+ + 3-Dehydroshikimate in the cytosol. Shikimate:NADP+ 5-oxidoreductase (EC 1.1.1.25, 1.1.1.282), no gene assigned.
- Glyceraldehyde3-phosphate + indol => Indoleglycerol phosphate in the cytosol. (1S,2R)-1-C-(indol-3-yl)glycerol 3-phosphate (EC 4.1.2.8, 4.2.1.20), no gene assigned.
- ATP + Shikimate => ADP + 3-phosphoshikimate in the cytosol. ATP:shikimate 3-phosphotransferase (EC 2.7.1.71), no gene assigned.
- Phosphoenolpyruvate + 3-phosphoshikimate <=> Phosphate + H+ + 5-O--1-Carboxyvinyl-3-phosphoshikimate in the cytosol. Phosphoenolpyruvate:3-phosphoshikimate (EC 2.5.1.19), no gene assigned.
- 5-O--1-Carboxyvinyl-3-phosphoshikimate => Phosphate + H+ + Chorismate in the cytosol. 5-O-(1-Carboxyvinyl)-3-phosphoshikimate phosphate-lyase (EC 4.2.3.5), no gene assigned.
- NH3 + Chorismate => H2O + Pyruvate + H+ + Anthranilate in the cytosol. Chorismate pyruvate-lyase (amino-accepting) (EC 4.1.3.27), no gene assigned.
- Anthranilate + PRPP => PPi + N-5-phosphoribosyl-anthranilate in the cytosol. N-(5-Phospho-D-ribosyl)anthranilate:pyrophosphate (EC 2.4.2.18), no gene assigned.
- N-5-phosphoribosyl-anthranilate <=> 1-(2-carboxyphenylamino)-1-deoxyribulose 5-phosphate in the cytosol. N-(5-Phospho-beta-D-ribosyl)anthranilate ketol-isomerase (EC 5.3.1.24), no gene assigned.
- H+ + 1-(2-carboxyphenylamino)-1-deoxyribulose 5-phosphate => H2O + CO2 + Indoleglycerol phosphate in the cytosol. 1-(2-Carboxyphenylamino)-1-deoxy-D-ribulose-5-phosphate (EC 4.1.1.48), no gene assigned.
- L-Glutamine + Chorismate => Pyruvate + L-Glutamate + H+ + Anthranilate in the cytosol. Chorismate pyruvate-lyase (amino-accepting) (EC 4.1.3.27), no gene assigned.
- Chorismate => Prephenate in the cytosol. Chorismate pyruvatemutase (EC 5.4.99.5), no gene assigned.
- H+ + Prephenate => H2O + CO2 + Phenylpyruvate in the cytosol. Prephenate hydro-lyase (decarboxylating) (EC 4.2.1.51, 4.2.1.91), no gene assigned.
- NAD + Prephenate => NADH + CO2 + p-hydroxyphenylpyruvate in the cytosol. Prephenate:NAD+ oxidoreductase(decarboxylating) (EC 1.3.1.12, 1.3.1.43, 1.3.1.52), no gene assigned.

Subsystem: Phenylalanine, tyrosine and tryptophan biosynthesis